L-lysine biosynthesis via DAP pathway in Salipaludibacillus aurantiacus

Class: Amino-acid biosynthesis. Proteins placed by automatic annotation (unreviewed entries).

Sub-pathway: (S)-tetrahydrodipicolinate from L-aspartate
Step 1 of 4: aspartate kinase (EC 2.7.2.4). Genes: SAMN05518684_102211 (A0A1H9QGC2), SAMN05518684_10568 (A0A1H9T0Y0), SAMN05518684_12324 (A0A1H9X2V7)
  L-aspartate + ATP = 4-phospho-L-aspartate + ADP [RHEA:23776]
Step 2 of 4: aspartate-semialdehyde dehydrogenase (EC 1.2.1.11). Genes: asd (SAMN05518684_102212, A0A1H9QG54)
  L-aspartate 4-semialdehyde + phosphate + NADP(+) = 4-phospho-L-aspartate + NADPH + H(+) [RHEA:24284]
Step 3 of 4: 4-hydroxy-tetrahydrodipicolinate synthase (EC 4.3.3.7). Genes: dapA (SAMN05518684_102210, A0A1H9QI30), dapA (SAMN05518684_112105, A0A1H9VTG5)
  L-aspartate 4-semialdehyde + pyruvate = (2S,4S)-4-hydroxy-2,3,4,5-tetrahydrodipicolinate + H2O + H(+) [RHEA:34171]
Step 4 of 4: 4-hydroxy-tetrahydrodipicolinate reductase (EC 1.17.1.8). Genes: dapB (SAMN05518684_101163, A0A1H9P6G0)
  (S)-2,3,4,5-tetrahydrodipicolinate + NAD(+) + H2O = (2S,4S)-4-hydroxy-2,3,4,5-tetrahydrodipicolinate + NADH + H(+) [RHEA:35323]
  (S)-2,3,4,5-tetrahydrodipicolinate + NADP(+) + H2O = (2S,4S)-4-hydroxy-2,3,4,5-tetrahydrodipicolinate + NADPH + H(+) [RHEA:35331]

Sub-pathway: LL-2,6-diaminopimelate from (S)-tetrahydrodipicolinate (acetylase route)
Step 1 of 3: tetrahydrodipicolinate N-acetyltransferase (EC 2.3.1.89). Genes: dapH (SAMN05518684_12217, A0A1H9WZH6)
  (S)-2,3,4,5-tetrahydrodipicolinate + acetyl-CoA + H2O = L-2-acetamido-6-oxoheptanedioate + CoA [RHEA:13085]
Step 3 of 3: N-acetyldiaminopimelate deacetylase (EC 3.5.1.47). Genes: SAMN05518684_12218 (A0A1H9WZS6)
  N-acetyl-(2S,6S)-2,6-diaminopimelate + H2O = (2S,6S)-2,6-diaminopimelate + acetate [RHEA:20405]

Sub-pathway: LL-2,6-diaminopimelate from (S)-tetrahydrodipicolinate (succinylase route)
Step 3 of 3: succinyl-diaminopimelate desuccinylase (EC 3.5.1.18). Genes: SAMN05518684_10186 (A0A1H9P1U4)
  N-succinyl-(2S,6S)-2,6-diaminopimelate + H2O = (2S,6S)-2,6-diaminopimelate + succinate [RHEA:22608]

Sub-pathway: DL-2,6-diaminopimelate from LL-2,6-diaminopimelate
Step 1 of 1: diaminopimelate epimerase (EC 5.1.1.7). Genes: dapF (SAMN05518684_103150, A0A1H9RGY6)
  (2S,6S)-2,6-diaminopimelate = meso-2,6-diaminopimelate [RHEA:15393]

Sub-pathway: L-lysine from DL-2,6-diaminopimelate
Step 1 of 1: diaminopimelate decarboxylase (EC 4.1.1.20). Genes: lysA (SAMN05518684_101270, A0A1H9PE61)
  meso-2,6-diaminopimelate + H(+) = L-lysine + CO2 [RHEA:15101]
